Organism: Sphingomonas lenta. Proteins placed by automatic annotation (unreviewed entries).

Sub-pathway: FAD from FMN
Step 1 of 1: FAD synthase (EC 2.7.7.2); riboflavin kinase (EC 2.7.1.26). Genes: CKY28_13975 (A0A2A2SD57)
  FMN + ATP + H(+) = FAD + diphosphate [RHEA:17237]
  riboflavin + ATP = FMN + ADP + H(+) [RHEA:14357]

Pathway: FAD biosynthesis (cofactor biosynthesis) in Sphingomonas lenta.
